One subsystem of Fumigatus_GEM (panAsp-GEM), a genome-scale metabolic model of Aspergillus fumigatus: 15 reactions and 45 genes.
The model file names no subsystems; reactions are grouped by the subsystem or pathway that their identifiers have in BiGG, VMH, KEGG or MetaCyc, so a group may be only a fragment of its pathway.

reaction | equation | compartment | EC | gene rule | PMID
cellobiose glucohydrolase | Cellobiose + H2O → 2 D-glucose | cytoplasm | 3.2.1.21, 3.2.1.74 | AFUA_5G07190 or AFUA_3G00230 or AFUA_3G12600 or AFUA_6G03570 or AFUA_6G11910 or AFUA_6G12010 or AFUA_6G14490 or AFUA_6G14600 or AFUA_7G00240 or AFUA_1G14710 or AFUA_1G16400 | -
cellobiose glucohydrolase | H2O + Cellobiose → 2 D-glucose | extracellular | 3.2.1.21, 3.2.1.74 | AFUA_7G06140 or AFUA_8G02100 or AFUA_5G07080 or AFUA_6G08700 or AFUA_1G17410 or AFUA_1G05770 | -
Isomaltose 6-alpha-D-glucanohydrolase | Brachiose + H2O → D-glucose + alpha-D-glucose | nucleus | 3.2.1.10 | AFUA_2G11620 or AFUA_8G07070 or AFUA_7G06380 | -
Isomaltose 6-alpha-D-glucanohydrolase | Brachiose + H2O → D-glucose + alpha-D-glucose | cytoplasm | 3.2.1.10 | AFUA_2G11620 or AFUA_8G07070 or AFUA_7G06380 | -
D-Glucoside glucohydrolase | D-Glucoside + H2O ⇌ ROH + alpha-D-glucose | cytoplasm | 3.2.1.21 | AFUA_7G00240 or AFUA_6G12010 or AFUA_1G16400 or AFUA_6G11910 or AFUA_6G14490 or AFUA_5G07080 or AFUA_6G03570 or AFUA_3G00230 or AFUA_1G14710 or AFUA_6G14600 or AFUA_5G07190 or AFUA_3G12600 | -
Isomaltose 6-alpha-D-glucanohydrolase | Brachiose + H2O → D-glucose + alpha-D-glucose | peroxisome | 3.2.1.10 | AFUA_2G11620 or AFUA_8G07070 or AFUA_7G06380 | -
Dextrin 6-alpha-D-glucanohydrolase | 2 H2O + Dextrin → 2 alpha-D-glucose | extracellular | 3.2.1.3, 3.2.1.10 | AFUA_3G00610 or AFUA_4G10140 or AFUA_7G06380 or AFUA_2G00690 or AFUA_2G11620 or AFUA_8G07070 | -
UDPglucose:alpha-D-(1,3)-glucan 3-alpha-D-glucosyltransferase | UDP-glucose + 2 B00001 ⇌ 1,3-alpha-D-Glucan + UDP | cytoplasm | 2.4.1.183 | AFUA_3G00910 or AFUA_1G15440 or AFUA_2G11270 | -
UDP-D-galacturonate:1,4-alpha-poly-D-galacturonate 4-alpha-D-galacturonosyltransferase | H2O + UDP-D-galacturonate ⇌ pectin + UDP | cytoplasm | 2.4.1.43 | - | -
UDPglucose:D-glucose-6-phosphate 1-alpha-D-glucosyltransferase | UDP-glucose + alpha-D-glucose 6-phosphate → UDP + alpha,alpha-trehalose 6-phosphate | cytoplasm | 2.4.1.15 | (AFUA_2G04010 or AFUA_4G03190 or AFUA_5G14300 or AFUA_6G12950) and AFUA_3G05650 and (AFUA_2G04020 or AFUA_7G03940) | -
UDPglucose:1,3-beta-D-glucan 3-beta-D-glucosyltransferase | H2O + 3 UDP-glucose → 3 UDP + 1,3-beta-D-Glucan | cytoplasm | 2.4.1.34 | AFUA_5G05770 or (AFUA_6G12400 and AFUA_5G02760) | -
1,3-beta-D-Glucan glucanohydrolase | 2 H2O + 1,3-beta-D-Glucan → 3 D-glucose | extracellular | 3.2.1.39, 3.2.1.58 | AFUA_1G11460 or AFUA_6G13270 or AFUA_3G00270 or AFUA_2G00430 or AFUA_6G09250 or AFUA_3G07520 or AFUA_1G03600 or AFUA_1G14450 or AFUA_6G11980 | -
cellobiose glucohydrolase | Cellobiose + H2O ⇌ 2 beta-D-glucose | cytoplasm | 3.2.1.21 | AFUA_5G07190 or AFUA_3G00230 or AFUA_3G12600 or AFUA_6G03570 or AFUA_6G11910 or AFUA_6G12010 or AFUA_6G14490 or AFUA_6G14600 or AFUA_7G00240 or AFUA_1G14710 or AFUA_1G16400 | -
cellobiose glucohydrolase | H2O + Cellobiose ⇌ 2 beta-D-glucose | extracellular | 3.2.1.21 | AFUA_7G06140 or AFUA_8G02100 or AFUA_5G07080 or AFUA_6G08700 or AFUA_1G17410 or AFUA_1G05770 | -
1,3-beta-Glucan glucohydrolase | 1,3-beta-D-Glucan + 2 H2O → 3 alpha-D-glucose | extracellular | 3.2.1.58 | AFUA_1G11460 or AFUA_6G13270 or AFUA_2G00430 or AFUA_6G09250 or AFUA_3G07520 or AFUA_1G03600 or AFUA_1G14450 or AFUA_6G11980 | -

Genes: AFUA_5G07190, AFUA_3G00230, AFUA_3G12600, AFUA_6G03570, AFUA_6G11910, AFUA_6G12010, AFUA_6G14490, AFUA_6G14600, AFUA_7G00240, AFUA_1G14710, AFUA_1G16400, AFUA_7G06140, AFUA_8G02100, AFUA_5G07080, AFUA_6G08700, AFUA_1G17410, AFUA_1G05770, AFUA_2G11620, AFUA_8G07070, AFUA_7G06380, AFUA_3G00610, AFUA_4G10140, AFUA_2G00690, AFUA_3G00910, AFUA_1G15440, AFUA_2G11270, AFUA_2G04010, AFUA_4G03190, AFUA_5G14300, AFUA_6G12950, AFUA_3G05650, AFUA_2G04020, AFUA_7G03940, AFUA_5G05770, AFUA_6G12400, AFUA_5G02760, AFUA_1G11460, AFUA_6G13270, AFUA_3G00270, AFUA_2G00430, AFUA_6G09250, AFUA_3G07520, AFUA_1G03600, AFUA_1G14450, AFUA_6G11980

Subsystem: Starch and sucrose metabolism